L-phenylalanine degradation in Nasonia vitripennis

Class: Amino-acid degradation. Proteins placed by automatic annotation (unreviewed entries).

Sub-pathway: acetoacetate and fumarate from L-phenylalanine
Step 1 of 6: phenylalanine 4-monooxygenase (EC 1.14.16.1). Genes: 100115984 (A0A7M7G1W4)
  (6R)-L-erythro-5,6,7,8-tetrahydrobiopterin + L-phenylalanine + O2 = (4aS,6R)-4a-hydroxy-L-erythro-5,6,7,8-tetrahydrobiopterin + L-tyrosine [RHEA:20273]
Step 2 of 6: tyrosine transaminase (EC 2.6.1.5); aromatic-amino-acid transaminase (EC 2.6.1.57). Genes: 100119866 (A0A7M7G488)
  L-tyrosine + 2-oxoglutarate = 3-(4-hydroxyphenyl)pyruvate + L-glutamate [RHEA:15093]
Step 4 of 6: homogentisate 1,2-dioxygenase (EC 1.13.11.5). Genes: 100120891 (A0A7M7G5U3)
  homogentisate + O2 = 4-maleylacetoacetate + H(+) [RHEA:15449]
Step 5 of 6: maleylacetoacetate isomerase (EC 5.2.1.2); glutathione transferase (EC 2.5.1.18). Genes: 100379088 (A0A7M6W8G1)
  4-maleylacetoacetate = 4-fumarylacetoacetate [RHEA:14817]
  RX + glutathione = an S-substituted glutathione + a halide anion + H(+) [RHEA:16437]
Step 6 of 6: fumarylacetoacetase (EC 3.7.1.2). Genes: 100117860 (A0A7M6UW53)
  4-fumarylacetoacetate + H2O = acetoacetate + fumarate + H(+) [RHEA:10244]
